Upstream protein: Blvrb
Organism: Mus musculus (translated from human by orthology)
Modification: phosphorylation
Evidence: text mining, prediction, high-throughput screens or automatic expansion of pathway diagrams; not curated as such by hand; the effect may be indirect
Protein name: Flavin reductase (NADPH)

Proteins and sites reported downstream:
- Gria1: Ser863 [REACH, Sparser; PMID 24535653, 25451194, 25589145, 26744733, 32092445]